Pathway: Pantothenate and CoA biosynthesis - Nestor notabilis (Kea)
KEGG pathway nnt00770
Organism: Nestor notabilis (Kea) (Eukaryotes > Animals > Birds > Psittaciformes)
Derived from the reference map by orthology, which does not show that the pathway is active here.
Class: Metabolism > Metabolism of cofactors and vitamins

[Pyrimidine degradation, uracil => beta-alanine, thymine => 3-aminoisobutanoate (module M00046, complete in this genome)]
1. Uracil <=> 5,6-Dihydrouracil. 5,6-Dihydrouracil + NADP+ <=> Uracil + NADPH + H+ (R00978, EC 1.3.1.2). Catalysed by dihydropyrimidine dehydrogenase (NADP+): DPYD (104408106).
2. 5,6-Dihydrouracil => 3-Ureidopropionate. 5,6-Dihydrouracil + H2O <=> 3-Ureidopropionate (R02269, EC 3.5.2.2). Catalysed by dihydropyrimidinase: DPYS (104407894).
3. 3-Ureidopropionate => beta-Alanine. 3-Ureidopropionate + H2O <=> beta-Alanine + CO2 + Ammonia (R00905, EC 3.5.1.6). Catalysed by beta-ureidopropionase: UPB1 (104404531).
4. New starting compound: Thymine => (R)-5,6-Dihydrothymine. (R)-5,6-Dihydrothymine + NADP+ <=> Thymine + NADPH + H+ (R01415, EC 1.3.1.2). Catalysed by dihydropyrimidine dehydrogenase (NADP+): DPYD.
5. (R)-5,6-Dihydrothymine => (R)-3-Ureidoisobutyrate. (R)-5,6-Dihydrothymine + H2O <=> (R)-3-Ureidoisobutyrate (R03055, EC 3.5.2.2). Catalysed by dihydropyrimidinase: DPYS.
6. (R)-3-Ureidoisobutyrate => (R)-3-Amino-2-methylpropanoate. (R)-3-Ureidoisobutyrate + H2O <=> (R)-3-Amino-2-methylpropanoate + CO2 + Ammonia (R04666, EC 3.5.1.6). Catalysed by beta-ureidopropionase: UPB1.

[Further reactions]
(R)-4'-Phosphopantothenoyl-L-cysteine => Pantetheine 4'-phosphate. (R)-4'-Phosphopantothenoyl-L-cysteine <=> Pantetheine 4'-phosphate + CO2 (R03269, EC 4.1.1.36). Catalysed by phosphopantothenoylcysteine decarboxylase: PPCDC (104412851).
L-Valine <=> 3-Methyl-2-oxobutanoic acid. L-Valine + 2-Oxoglutarate <=> 3-Methyl-2-oxobutanoic acid + L-Glutamate (R01214, EC 2.6.1.42). Catalysed by branched-chain amino acid aminotransferase: BCAT1 (104405848).
L-Aspartate => beta-Alanine. L-Aspartate <=> beta-Alanine + CO2 (R00489, EC 4.1.1.11). Catalysed by sulfinoalanine decarboxylase / aspartate 1-decarboxylase: GADL1 (104411407).
Pantothenate => D-4'-Phosphopantothenate. ATP + Pantothenate <=> ADP + D-4'-Phosphopantothenate (R03018, EC 2.7.1.33). Catalysed by type II pantothenate kinase: PANK1 (104401623), PANK3 (104406507), PANK2 (104408241).
3-Aminopropanal => beta-Alanine. 3-Aminopropanal + NAD+ + H2O <=> beta-Alanine + NADH + H+ (R00904, EC 1.2.1.3). Catalysed by aldehyde dehydrogenase (NAD+): ALDH3A2 (104404334), ALDH2 (104412243).
Pantetheine 4'-phosphate <=> Dephospho-CoA. Dephospho-CoA + H2O <=> Pantetheine 4'-phosphate + AMP (R03036, EC 3.6.1.9). Catalysed by ectonucleotide pyrophosphatase/phosphodiesterase family member 1/3: ENPP3 (104399478), ENPP1 (104405621).
CoA + Apo-[acyl-carrier protein] => Acyl-carrier protein + Adenosine 3',5'-bisphosphate. CoA + Apo-[acyl-carrier protein] <=> Adenosine 3',5'-bisphosphate + Acyl-carrier protein (R01625, EC 2.7.8.-). Catalysed by 4'-phosphopantetheinyl transferase: AASDHPPT (104408353).
Pantetheine => Pantetheine 4'-phosphate. ATP + Pantetheine <=> ADP + Pantetheine 4'-phosphate (R02971, EC 2.7.1.33). Catalysed by type II pantothenate kinase: PANK1, PANK3, PANK2.
Pantetheine => Pantothenate. Pantetheine + H2O <=> Pantothenate + Cysteamine (R02973, EC 3.5.1.92). Catalysed by pantetheine hydrolase: 104407474, 104407475, 104407476.
N-((R)-Pantothenoyl)-L-cysteine => (R)-4'-Phosphopantothenoyl-L-cysteine. ATP + N-((R)-Pantothenoyl)-L-cysteine <=> ADP + (R)-4'-Phosphopantothenoyl-L-cysteine (R04391, EC 2.7.1.33). Catalysed by type II pantothenate kinase: PANK1, PANK3, PANK2.

[Modules complete in this genome]
Pyrimidine degradation, uracil => beta-alanine, thymine => 3-aminoisobutanoate (M00046)
